superpathway of adenosine nucleotides de novo biosynthesis II

Organism: Streptococcus thermophilus CBC-S77
Source: Streptococcus_thermophilus_CBC_S77_PGDB PathoLogic 1.0 (computationally predicted pathway/genome database)

Identifier: PWY-6126
Pathway class: Purine Nucleotide De Novo Biosynthesis
Sub-pathways: adenosine deoxyribonucleotides de novo biosynthesis II; adenosine ribonucleotides de novo biosynthesis
Linked pathways: IMP -> Inosine-5'-phosphate Biosynthesis; L-aspartate -> L-aspartate biosynthesis
Evidence: computational

Reactions in order:
[adenosine ribonucleotides de novo biosynthesis]
1. L-aspartate + IMP + GTP => N6-(1,2-dicarboxyethyl)AMP + phosphate + GDP + 2 H+ (EC 6.3.4.4; ADENYLOSUCCINATE-SYNTHASE-RXN)
   enzyme: Adenylosuccinate synthetase, encoded by purA (NDNNOAAD_01637)
2. N6-(1,2-dicarboxyethyl)AMP => AMP + fumarate (EC 4.3.2.2; AMPSYN-RXN)
   enzyme: Adenylosuccinate lyase, encoded by purB_2 (NDNNOAAD_01137), purB_1 (NDNNOAAD_01059)
3. ATP + AMP <=> 2 ADP (EC 2.7.4.3; ADENYL-KIN-RXN)
   enzyme: Adenylate kinase, encoded by adk (NDNNOAAD_01664)
[adenosine deoxyribonucleotides de novo biosynthesis II]
4. ADP + a reduced thioredoxin => dADP + an oxidized thioredoxin + H2O (EC 1.17.4.1; ADPREDUCT-RXN)
   enzyme: Ribonucleoside-diphosphate reductase subunit alpha 1, encoded by nrdE1 (NDNNOAAD_00734)
5. ADP + a reduced NrdH glutaredoxin-like protein => dADP + an oxidized NrdH glutaredoxin-like protein + H2O (EC 1.17.4.1; RXN0-747)
   enzyme: Ribonucleoside-diphosphate reductase subunit alpha 1, encoded by nrdE1 (NDNNOAAD_00734)
6. ATP + dADP => ADP + dATP (EC 2.7.4.6; DADPKIN-RXN)
   enzyme: Nucleoside diphosphate kinase, encoded by ndk (NDNNOAAD_00910)
   follows step 4
7. formate + ATP + H+ => CO2 + dATP + H2O (EC 1.1.98.6; RXN0-745)
   enzyme: Anaerobic ribonucleoside-triphosphate reductase, encoded by nrdD_2 (NDNNOAAD_01506), nrdD_1 (NDNNOAAD_01173)

Genes (8): purA, purB_2, purB_1, adk, nrdE1, ndk, nrdD_2, nrdD_1
